Xanthomonas campestris pv. campestris Xcc8004_Xcc1

Carbohydrate-active enzymes of this genome, by CAZy family (locus or protein name [GenBank protein]).
Taxonomy ID: 340
Lineage: cellular organisms; Bacteria; Pseudomonadati; Pseudomonadota; Gammaproteobacteria; Lysobacterales; Lysobacteraceae; Xanthomonas; Xanthomonas campestris
Glycoside Hydrolases (GH) in 99 proteins; GlycosylTransferases (GT) in 50 proteins; Polysaccharide Lyases (PL) in 6 proteins; Carbohydrate Esterases (CE) in 9 proteins; Carbohydrate-Binding Modules (CBM) in 17 proteins

GH1 (1): DFG55_10680 [QCX66821.1]
GH2 (4): DFG55_14900 [QCX67533.1]; DFG55_08340 [QCX69090.1]; DFG55_02325 [QCX65461.1]; DFG55_01175 [QCX65276.1]
GH3 (8): DFG55_15690 [QCX67673.1]; DFG55_15035 [QCX69234.1]; DFG55_10060 [QCX66721.1]; DFG55_01180 [QCX68933.1]; DFG55_08400 [QCX66456.1]; DFG55_17695 [QCX69289.1]; DFG55_14870 (fragment) [QCX67528.1]; DFG55_13995 [QCX67382.1]
GH5 (4): DFG55_07490 [QCX66309.1]; DFG55_17710 [QCX68005.1]; DFG55_07500 [QCX66311.1]; DFG55_07495 [QCX66310.1]
GH5+CBM2 (1): DFG55_04210 [QCX65775.1]
GH5+CBM63 (1): DFG55_04300 [QCX65790.1]
GH6 (2): DFG55_04295 [QCX65789.1]; DFG55_02315 [QCX65459.1]
GH9 (1): DFG55_21590 [QCX69362.1]
GH10 (2): DFG55_08330 [QCX66445.1]; DFG55_08345 [QCX66447.1]
GH12 (2): DFG55_03450 [QCX65653.1]; DFG55_03445 [QCX65652.1]
GH13 (7): DFG55_06885 [QCX66218.1]; DFG55_22010 [QCX68718.1]; DFG55_12180 [QCX67075.1]; DFG55_06880 (TreS) [QCX66217.1]; DFG55_05355 (TreY) [QCX65969.1]; DFG55_03350 [QCX65637.1]; DFG55_22045 [QCX68724.1]
GH15 (3): DFG55_01915 [QCX65397.1]; DFG55_13935 [QCX67371.1]; DFG55_09010 [QCX66555.1]
GH16 (1): DFG55_14555 [QCX67474.1]
GH18 (1): DFG55_01165 [QCX65275.1]
GH23 (2): DFG55_21250 [QCX68601.1]; DFG55_03590 [QCX65676.1]
GH23+CBM50 (2): DFG55_22470 [QCX69381.1]; DFG55_13440 [QCX67289.1]
GH28 (2): DFG55_20950 [QCX68545.1]; DFG55_03855 [QCX65722.1]
GH29 (2): DFG55_01160 [QCX65274.1]; DFG55_14875 [QCX67529.1]
GH30 (2): DFG55_12785 [QCX67184.1]; DFG55_13930 [QCX67370.1]
GH31 (1): DFG55_17595 [QCX67985.1]
GH33 (1): DFG55_01275 [QCX65291.1]
GH35 (3): DFG55_17585 [QCX69287.1]; DFG55_21680 [QCX68666.1]; DFG55_01195 [QCX65279.1]
GH37 (1): DFG55_04260 (TreA) [QCX65784.1]
GH39 (1): DFG55_09105 [QCX66572.1]
GH43 (2): DFG55_21650 [QCX69365.1]; DFG55_08310 [QCX66442.1]
GH43+CBM91 (4): DFG55_14500 [QCX67466.1]; DFG55_08405 [QCX66457.1]; DFG55_08630 [QCX66495.1]; DFG55_06795 [QCX66205.1]
GH51 (1): DFG55_14570 [QCX69222.1]
GH53 (2): DFG55_14905 [QCX67534.1]; DFG55_04485 [QCX65820.1]
GH67 (1): DFG55_08420 [QCX66459.1]
GH73 (1): DFG55_18800 (FlgJ) [QCX68195.1]
GH74 (1): DFG55_17575 [QCX67983.1]
GH77 (1): DFG55_05360 [QCX65970.1]
GH84 (1): DFG55_19230 [QCX68268.1]
GH92 (4): DFG55_07770 [QCX66355.1]; DFG55_03265 [QCX65620.1]; DFG55_01190 [QCX65278.1]; DFG55_13950 [QCX67374.1]
GH94 (1): DFG55_08560 [QCX66483.1]
GH95 (1): DFG55_17600 [QCX67986.1]
GH97 (2): DFG55_22025 [QCX68721.1]; DFG55_02330 [QCX65462.1]
GH103 (2): DFG55_08125 [QCX66415.1]; DFG55_03850 (MltB) [QCX65721.1]
GH113 (1): DFG55_11815 [QCX67019.1]
GH121 (1): DFG55_21655 [QCX69364.1]
GH125 (1): DFG55_01185 [QCX65277.1]
GH144 (1): DFG55_20630 [QCX68490.1]
GH146 (1): DFG55_21630 [QCX68660.1]
GH158 (1): DFG55_12130 [QCX67069.1]
GH186 (1): DFG55_08195 [QCX66421.1]
GHnc (6): DFG55_14825 [QCX67521.1]; DFG55_19875 [QCX68366.1]; DFG55_11255 [QCX66917.1]; DFG55_22075 [QCX68729.1]; DFG55_13640 (MltG) [QCX67320.1]; DFG55_03845 [QCX65720.1]
GT1 (2): DFG55_21860 [QCX68693.1]; DFG55_09695 [QCX66669.1]
GT2 (14): DFG55_01400 [QCX68938.1]; DFG55_13580 (fragment) [QCX67310.1]; DFG55_13575 (fragment) [QCX69200.1]; DFG55_10830 [QCX66846.1]; DFG55_09760 [QCX66680.1]; DFG55_04175 [QCX65769.1]; DFG55_08980 [QCX66549.1]; DFG55_11805 [QCX67017.1]; DFG55_10435 [QCX66783.1]; DFG55_11470 [QCX66956.1]; DFG55_21870 [QCX69372.1]; DFG55_17170 [QCX67917.1]; DFG55_11795 [QCX67015.1]; DFG55_01035 [QCX68932.1]
GT2+GT2 (1): DFG55_18720 [QCX68180.1]
GT4 (8): DFG55_11395 [QCX66944.1]; DFG55_17205 [QCX67924.1]; DFG55_17200 [QCX67923.1]; DFG55_10690 [QCX66823.1]; DFG55_11415 [QCX66947.1]; DFG55_21925 [QCX68703.1]; DFG55_03255 [QCX65618.1]; DFG55_13315 [QCX67274.1]
GT5 (1): DFG55_05375 [QCX69019.1]
GT9 (1): DFG55_13480 [QCX67295.1]
GT19 (1): DFG55_15470 [QCX67636.1]
GT20 (1): DFG55_01920 (OtsA) [QCX65398.1]
GT25 (1): DFG55_06530 [QCX66161.1]
GT26 (1): DFG55_21900 [QCX68698.1]
GT28 (1): DFG55_12055 (MurG) [QCX67056.1]
GT30 (1): DFG55_03240 [QCX65615.1]
GT32 (1): DFG55_21565 [QCX68650.1]
GT41 (1): DFG55_12835 [QCX67193.1]
GT51 (4): DFG55_02685 [QCX65524.1]; DFG55_13760 (PbpC) [QCX67338.1]; DFG55_01395 (MrcB) [QCX65312.1]; DFG55_01040 [QCX65250.1]
GT70 (1): DFG55_21910 [QCX68700.1]
GT84+GH189+GH94 (1): DFG55_19385 [QCX68291.1]
GT94 (1): DFG55_21920 [QCX68702.1]
GT119 (2): DFG55_12050 (FtsW) [QCX67055.1]; DFG55_03910 [QCX65730.1]
GT121 (2): DFG55_10430 [QCX66782.1]; DFG55_03250 [QCX65617.1]
GT138 (1): DFG55_20095 [QCX69335.1]
GTnc (3): DFG55_03520 [QCX65664.1]; DFG55_11770 [QCX67011.1]; DFG55_17015 [QCX67891.1]
PL1 (4): DFG55_00765 [QCX65206.1]; DFG55_11625 (fragment) [QCX66984.1]; DFG55_11620 [QCX66983.1]; DFG55_11615 [QCX66982.1]
PL3 (1): DFG55_14715 [QCX69226.1]
PL10 (1): DFG55_06965 (PelA) [QCX66228.1]
CE4 (1): DFG55_06095 (PuuE) [QCX66084.1]
CE8 (2): DFG55_20945 [QCX68544.1]; DFG55_06970 [QCX66229.1]
CE9 (1): DFG55_03610 (NagA) [QCX65679.1]
CE11 (1): DFG55_12085 [QCX67062.1]
CE12 (2): DFG55_06830 [QCX66210.1]; DFG55_06770 [QCX66201.1]
CE20 (2): DFG55_17580 [QCX67984.1]; DFG55_08415 [QCX66458.1]
CBM32 (1): DFG55_20610 [QCX68486.1]
CBM48+GH13 (5): DFG55_02080 (GlgX) [QCX65425.1]; DFG55_06875 [QCX66216.1]; DFG55_05370 [QCX65972.1]; DFG55_05345 (GlgX) [QCX65967.1]; DFG55_05365 (TreZ) [QCX65971.1]
CBM50 (3): DFG55_17360 [QCX67947.1]; DFG55_10405 [QCX66777.1]; DFG55_10225 [QCX66748.1]